One subsystem of EMBL GEMs Gloeobacter kilaueensis JS1, a genome-scale metabolic model of Gloeobacter kilaueensis JS1: 8 reactions and 1 gene.
The model file names no subsystems; reactions are grouped by the subsystem or pathway that their identifiers have in BiGG, VMH, KEGG or MetaCyc, so a group may be only a fragment of its pathway.

1. 3 Hydroxyacyl ACPCoA Transacylase
   (R)-3-Hydroxydecanoyl-[acyl-carrier protein] + Coenzyme A <=> Acyl carrier protein + (R)-Hydroxydecanoyl-CoA  (cytosol)

2. 3 Hydroxyacyl ACPCoA Transacylase
   (R)-3-Hydroxytetradecanoyl-[acyl-carrier protein] + Coenzyme A <=> Acyl carrier protein + (R)-3-hydroxytetradecanoyl-coa  (cytosol)

3. 3 Hydroxyacyl ACPCoA Transacylase
   (R)-3-Hydroxyhexanoyl-[acyl-carrier protein] + Coenzyme A <=> Acyl carrier protein + (R)-Hydroxyhexanoyl-CoA  (cytosol)

4. 3 Hydroxyacyl ACPCoA Transacylase
   (R)-3-Hydroxyoctanoyl-[acyl-carrier protein] + Coenzyme A <=> Acyl carrier protein + (R)-Hydroxyoctanoyl-CoA  (cytosol)

5. 3R  3 Hydroxyacyl CoANADP oxidoreductase, EC 1.1.1.36
   3-Oxooctanoyl-CoA + H+ + Nicotinamide adenine dinucleotide phosphate - reduced <=> Nicotinamide adenine dinucleotide phosphate + (R)-Hydroxyoctanoyl-CoA  (cytosol)
   Genes: WP_023172971.1

6. 3R  3 Hydroxyacyl CoANADP oxidoreductase, EC 1.1.1.36
   3-Oxohexanoyl-CoA + H+ + Nicotinamide adenine dinucleotide phosphate - reduced <=> Nicotinamide adenine dinucleotide phosphate + (R)-Hydroxyhexanoyl-CoA  (cytosol)
   Genes: WP_023172971.1

7. 3R  3 Hydroxyacyl CoANADP oxidoreductase, EC 1.1.1.36
   3-Oxotetradecanoyl-CoA + H+ + Nicotinamide adenine dinucleotide phosphate - reduced <=> Nicotinamide adenine dinucleotide phosphate + (R)-3-hydroxytetradecanoyl-coa  (cytosol)
   Genes: WP_023172971.1

8. 3R  3 Hydroxyacyl CoANADP oxidoreductase, EC 1.1.1.36
   3-Oxodecanoyl-CoA + H+ + Nicotinamide adenine dinucleotide phosphate - reduced <=> Nicotinamide adenine dinucleotide phosphate + (R)-Hydroxydecanoyl-CoA  (cytosol)
   Genes: WP_023172971.1

Subsystem: PHAs Metabolism